Selenocompound metabolism - Streptococcus parauberis
KEGG pathway stk00450
Organism: Streptococcus parauberis (Prokaryotes > Bacteria > Bacilli > Streptococcus)
Genes are placed on KEGG's reference pathway by orthology. The organism may not use every step.
Class: Metabolism > Metabolism of other amino acids

[Reactions]
* L-Selenocysteine => L-Alanine + Hydrogen selenide. L-Selenocysteine + Reduced acceptor <=> Hydrogen selenide + L-Alanine + Acceptor (R03599, EC 4.4.1.16). Catalysed by cysteine desulfurase / selenocysteine lyase: STP_1411.
* L-Selenomethionine => Selenomethionyl-tRNA(Met). ATP + L-Selenomethionine + tRNA(Met) <=> AMP + Diphosphate + Selenomethionyl-tRNA(Met) (R04773, EC 6.1.1.10). Catalysed by methionyl-tRNA synthetase: STP_0284.
* Selenite => Hydrogen selenide. Hydrogen selenide + 3 NADP+ + 3 H2O <=> Selenite + 3 NADPH + 5 H+ (R03596, EC 1.8.1.9). Catalysed by thioredoxin reductase (NADPH): STP_0280.
* Methylselenic acid => Methaneselenol. 2 NADPH + 2 H+ + Methylselenic acid <=> 2 NADP+ + 2 H2O + Methaneselenol (R09372, EC 1.8.1.9). Catalysed by thioredoxin reductase (NADPH): STP_0280.
